A KEGG organism pathway
Organism: Setaria viridis (green foxtail) (Eukaryotes > Plants > Monocots > Grass family)
Genes are placed on KEGG's reference pathway by orthology. The organism may not use every step.
Only part of this genome's gene assignments is listed here.

Reaction sequence 1 (genes listed for only part of it)
Step 1: 2-Oxoglutarate + Enzyme N6-(lipoyl)lysine => [Dihydrolipoyllysine-residue succinyltransferase] S-succinyldihydrolipoyllysine. Reaction R00621 then R03316 or R01700.
Step 2: [Dihydrolipoyllysine-residue succinyltransferase] S-succinyldihydrolipoyllysine <=> Succinyl-CoA + Enzyme N6-(dihydrolipoyl)lysine. Succinyl-CoA + Enzyme N6-(dihydrolipoyl)lysine <=> CoA + [Dihydrolipoyllysine-residue succinyltransferase] S-succinyldihydrolipoyllysine (R02570, EC 2.3.1.61). Catalysed by 2-oxoglutarate dehydrogenase E2 component (dihydrolipoamide succinyltransferase): 117865024.
Step 3: Enzyme N6-(dihydrolipoyl)lysine <=> Enzyme N6-(lipoyl)lysine. Enzyme N6-(dihydrolipoyl)lysine + NAD+ <=> Enzyme N6-(lipoyl)lysine + NADH + H+ (R07618, EC 1.8.1.4). Catalysed by dihydrolipoyl dehydrogenase: 117857382, 117858853, 117864127, 117864357.
Step 4: Succinyl-CoA <=> Succinate. GTP + Succinate + CoA <=> GDP + Orthophosphate + Succinyl-CoA (R00432, EC 6.2.1.4). Catalysed by succinyl-CoA synthetase alpha subunit: 117843668; succinyl-CoA synthetase beta subunit: 117862595. Alternatively: ITP + Succinate + CoA <=> IDP + Orthophosphate + Succinyl-CoA (R00727, EC 6.2.1.4). Catalysed by succinyl-CoA synthetase alpha subunit: 117843668; succinyl-CoA synthetase beta subunit: 117862595.
Step 5: Succinate <=> Fumarate. Quinone + Succinate <=> Hydroquinone + Fumarate (R02164, EC 1.3.5.1). Catalysed by succinate dehydrogenase (ubiquinone) cytochrome b560 subunit: 117844405; succinate dehydrogenase (ubiquinone) subunit 4: 117849901.
Step 6: Fumarate <=> (S)-Malate. (S)-Malate <=> Fumarate + H2O (R01082, EC 4.2.1.2). Catalysed by fumarate hydratase, class II: 117840265.
Step 7: (S)-Malate <=> Oxaloacetate. (S)-Malate + NAD+ <=> Oxaloacetate + NADH + H+ (R00342, EC 1.1.1.37). Catalysed by malate dehydrogenase: 117838656, 117864487; malate dehydrogenase: 117841031, 117842850, 117848189, 117848209, 117850077, 117858487, 117860179.

Reaction sequence 2
Step 1: Oxaloacetate + Acetyl-CoA <=> Citrate. Citrate + CoA <=> Acetyl-CoA + H2O + Oxaloacetate (R00351, EC 2.3.3.1). Catalysed by citrate synthase: 117843728.
Step 2: Citrate <=> Isocitrate. Citrate <=> cis-Aconitate + H2O (R01325, EC 4.2.1.3). Catalysed by aconitate hydratase: 117838259, 117860513. Then: Isocitrate <=> cis-Aconitate + H2O (R01900, EC 4.2.1.3). Catalysed by aconitate hydratase: 117838259, 117860513. Alternatively: Citrate <=> Isocitrate (R01324, EC 4.2.1.3). Catalysed by aconitate hydratase: 117838259, 117860513.
Step 3: Isocitrate => 2-Oxoglutarate. Isocitrate + NADP+ <=> Oxalosuccinate + NADPH + H+ (R01899, EC 1.1.1.42). Catalysed by isocitrate dehydrogenase: 117847610, 117857800, 117863842. Then: Oxalosuccinate <=> 2-Oxoglutarate + CO2 (R00268, EC 1.1.1.42). Catalysed by isocitrate dehydrogenase: 117847610, 117857800, 117863842. Alternatively: Isocitrate + NADP+ <=> 2-Oxoglutarate + CO2 + NADPH + H+ (R00267, EC 1.1.1.42). Catalysed by isocitrate dehydrogenase: 117847610, 117857800, 117863842. Alternatively: Isocitrate + NAD+ <=> 2-Oxoglutarate + CO2 + NADH + H+ (R00709, EC 1.1.1.41). Catalysed by isocitrate dehydrogenase (NAD+): 117854932, 117860071.

Reaction sequence 3
Step 1: Pyruvate + Thiamin diphosphate => 2-(alpha-Hydroxyethyl)thiamine diphosphate. Pyruvate + Thiamin diphosphate <=> 2-(alpha-Hydroxyethyl)thiamine diphosphate + CO2 (R00014, EC 1.2.4.1). Catalysed by pyruvate dehydrogenase E1 component subunit alpha: 117837459, 117838845, 117851511; pyruvate dehydrogenase E1 component subunit beta: 117837105, 117842809, 117849562, 117861007.
Step 2: 2-(alpha-Hydroxyethyl)thiamine diphosphate + Enzyme N6-(lipoyl)lysine <=> [Dihydrolipoyllysine-residue acetyltransferase] S-acetyldihydrolipoyllysine + Thiamin diphosphate (R03270, EC 1.2.4.1). Catalysed by pyruvate dehydrogenase E1 component subunit alpha: 117837459, 117838845, 117851511; pyruvate dehydrogenase E1 component subunit beta: 117837105, 117842809, 117849562, 117861007.
Step 3: [Dihydrolipoyllysine-residue acetyltransferase] S-acetyldihydrolipoyllysine <=> Acetyl-CoA + Enzyme N6-(dihydrolipoyl)lysine. Acetyl-CoA + Enzyme N6-(dihydrolipoyl)lysine <=> CoA + [Dihydrolipoyllysine-residue acetyltransferase] S-acetyldihydrolipoyllysine (R02569, EC 2.3.1.12). Catalysed by pyruvate dehydrogenase E2 component (dihydrolipoyllysine-residue acetyltransferase): 117836234, 117842526, 117849160, 117861256, 117864327.
  Alternative to steps 1-3: Pyruvate => Acetyl-CoA. Pyruvate + CoA + NAD+ <=> Acetyl-CoA + CO2 + NADH + H+ (R00209, EC 1.2.1.104). Catalysed by pyruvate dehydrogenase E1 component subunit alpha: 117837459, 117838845, 117851511; pyruvate dehydrogenase E1 component subunit beta: 117837105, 117842809, 117849562, 117861007; dihydrolipoyl dehydrogenase: 117857382, 117858853, 117864127, 117864357; pyruvate dehydrogenase E2 component (dihydrolipoyllysine-residue acetyltransferase): 117836234, 117842526, 117849160, 117861256, 117864327.
Step 4: Enzyme N6-(dihydrolipoyl)lysine <=> Enzyme N6-(lipoyl)lysine. Reaction R07618 (117857382, 117858853, 117864127, 117864357), as in step 3 of reaction sequence 1.

Further reactions
  Acetyl-CoA + Oxaloacetate <=> Citrate. ATP + Citrate + CoA <=> ADP + Orthophosphate + Acetyl-CoA + Oxaloacetate (R00352, EC 2.3.3.8). Catalysed by ATP citrate (pro-S)-lyase: 117857819.
  Oxaloacetate => Phosphoenolpyruvate. ATP + Oxaloacetate <=> ADP + Phosphoenolpyruvate + CO2 (R00341, EC 4.1.1.49). Catalysed by phosphoenolpyruvate carboxykinase (ATP): 117837447.

The pathway described above: Citrate cycle (TCA cycle) - Setaria viridis (green foxtail)
KEGG pathway svs00020
Class: Metabolism > Carbohydrate metabolism

Modules complete in this genome
  Citrate cycle, first carbon oxidation, oxaloacetate => 2-oxoglutarate (M00010)
  Citrate cycle, second carbon oxidation, 2-oxoglutarate => oxaloacetate (M00011)
  Gluconeogenesis, oxaloacetate => fructose-6P (M00003)
  Pyruvate oxidation, pyruvate => acetyl-CoA (M00307)
